# Teichoic acid biosynthesis - Isoptericola dokdonensis
KEGG pathway ido00552
Organism: Isoptericola dokdonensis (Prokaryotes > Bacteria > Actinomycetota > Isoptericola)
Genes are placed on KEGG's reference pathway by orthology. The organism may not use every step.
Class: Metabolism > Glycan biosynthesis and metabolism

[Reactions]
* di-trans,poly-cis-Undecaprenyl diphosphate => di-trans,poly-cis-Undecaprenyl phosphate. di-trans,poly-cis-Undecaprenyl diphosphate + H2O <=> di-trans,poly-cis-Undecaprenyl phosphate + Orthophosphate (R05627, EC 3.6.1.27). Catalysed by undecaprenyl-diphosphatase: uppP (I598_0780).
* UDP-N-acetyl-D-glucosamine + di-trans,poly-cis-Undecaprenyl phosphate => N-Acetyl-alpha-D-glucosaminyl-diphospho-ditrans,octacis-undecaprenol. UDP-N-acetyl-D-glucosamine + di-trans,poly-cis-Undecaprenyl phosphate <=> N-Acetyl-alpha-D-glucosaminyl-diphospho-ditrans,octacis-undecaprenol + UMP (R12859, EC 2.7.8.33). Catalysed by UDP-GlcNAc:undecaprenyl-phosphate/decaprenyl-phosphate GlcNAc-1-phosphate transferase: wecA (I598_3422).
* CDP-glycerol + 4-O-[(2R)-1-Glycerophospho]-N-acetyl-beta-D-mannosaminyl-(1->4)-N-acetyl-alpha-D-glucosaminyl-diphospho-ditrans,octacis-undecaprenol => PolyGroP-WTA. n CDP-glycerol + 4-O-[(2R)-1-Glycerophospho]-N-acetyl-beta-D-mannosaminyl-(1->4)-N-acetyl-alpha-D-glucosaminyl-diphospho-ditrans,octacis-undecaprenol <=> n CMP + PolyGroP-WTA (R12861, EC 2.7.8.12). Catalysed by CDP-glycerol glycerophosphotransferase: tagF_3 (I598_3353).
* CDP-ribitol + Und-PP-GlcNAc-ManNAc-GroP-RboP => PolyRboP-WTA. n CDP-ribitol + Und-PP-GlcNAc-ManNAc-GroP-RboP <=> n CMP + PolyRboP-WTA (R12865, EC 2.7.8.47). Catalysed by CDP-ribitol ribitolphosphotransferase / teichoic acid ribitol-phosphate polymerase: tagF_2 (I598_2371).
* (GlcNAc)1 (Gro)2 (ManNAc)1 (P)2 (PP-Und)1 + CDP-ribitol => (GlcNAc)1 (Gro)2 (ManNAc)1 (Rib-ol)1 (*)1 (P)3 (PP-Und)1. n CDP-ribitol + G13172 <=> n CMP + G13173 (R12869, EC 2.7.8.14). Catalysed by CDP-ribitol ribitolphosphotransferase / teichoic acid ribitol-phosphate polymerase: tagF_2.
